Organism: Zostera marina
Source: MapMan bin assignment (PLAZA 5.0)

Outer ring (14):
Zosma03g31130, Zosma02g06600, Zosma01g09210, Zosma01g06480, Zosma04g22390, Zosma05g04280, Zosma02g20310, Zosma04g22410, Zosma03g30045, Zosma06g15900, Zosma04g22350, Zosma05g26500, Zosma04g22370, Zosma469g00050

Inner ring (4):
Zosma01g24670, Zosma03g20130, Zosma03g35690, Zosma04g03900

Linker subcomplex (3):
Zosma01g38760, Zosma03g08230, Zosma03g14330

Transmembrane ring (2):
Zosma05g23130 Zosma04g02610

Basket (4):
Zosma01g24890, Zosma03g22410, Zosma05g33260, Zosma06g19100

Central subcomplex (12):
Zosma276g00050, Zosma04g01660, Zosma01g01240, Zosma525g00030, Zosma05g02500, Zosma525g00080, Zosma02g25280, Zosma04g15530, Zosma136g00010, Zosma136g00090, Zosma213g00170, Zosma276g00100

Cytoplasmic filaments (2):
Zosma03g28610, Zosma01g28700

MapMan bin: Protein translocation > nucleus > nucleocytoplasmic transport > nuclear pore complex (NPC)
Identifier: 23.5.1.1
Parent bin: Protein translocation > nucleus > nucleocytoplasmic transport
Child terms with annotated genes: Protein translocation > nucleus > nucleocytoplasmic transport > nuclear pore complex (NPC) > outer ring (14); Protein translocation > nucleus > nucleocytoplasmic transport > nuclear pore complex (NPC) > inner ring (4); Protein translocation > nucleus > nucleocytoplasmic transport > nuclear pore complex (NPC) > linker subcomplex (3); Protein translocation > nucleus > nucleocytoplasmic transport > nuclear pore complex (NPC) > transmembrane ring (2); Protein translocation > nucleus > nucleocytoplasmic transport > nuclear pore complex (NPC) > nuclear basket (4); Protein translocation > nucleus > nucleocytoplasmic transport > nuclear pore complex (NPC) > central subcomplex (12); Protein translocation > nucleus > nucleocytoplasmic transport > nuclear pore complex (NPC) > cytoplasmic filaments (2)
